Pyridoxine 5'-phosphate biosynthesis in Streptomyces murinus

Class: Cofactor biosynthesis. Proteins placed by automatic annotation (unreviewed entries).

Sub-pathway: pyridoxine 5'-phosphate from D-erythrose 4-phosphate
Step 3 of 5: phosphoserine transaminase (EC 2.6.1.52). Genes: serC (HDA42_003502, A0A7W3NPH6)
  O-phospho-L-serine + 2-oxoglutarate = 3-phosphooxypyruvate + L-glutamate [RHEA:14329]
  4-(phosphooxy)-L-threonine + 2-oxoglutarate = (R)-3-hydroxy-2-oxo-4-phosphooxybutanoate + L-glutamate [RHEA:16573]
